Organism: Panicum virgatum
Source: SwitchgrassCyc enzyme list, placed on PMN pathways by enzyme name (computationally predicted pathway/genome database)

Reaction steps:
1. salicylate + UDP-α-D-glucose => salicylate 2-O-β-D-glucoside + UDP + H+ (EC 2.4.1)
   enzyme: salicylate glucosyltransferase, encoded by Pavir.6NG171100, Pavir.1NG105800, Pavir.3NG079528, Pavir.9KG626200, Pavir.6KG221200, Pavir.9KG470645, Pavir.3KG238300, Pavir.5KG452300, Pavir.5KG452400

Genes (9): Pavir.6NG171100, Pavir.1NG105800, Pavir.3NG079528, Pavir.9KG626200, Pavir.6KG221200, Pavir.9KG470645, Pavir.3KG238300, Pavir.5KG452300, Pavir.5KG452400

This is the pathway salicylate glucosides biosynthesis IV

Identifier: PWY-6762
Synonyms: SA glucosides biosynthesis IV; salicylate 2-O-β-D-glucoside biosynthesis; salicylic acid glucosides biosynthesis IV; SAG-β-D-glucoside biosynthesis; salicylic acid 2-O-β-D-glucoside biosynthesis
Pathway class: Salicylate Biosynthesis
Evidence in the reference record: experimental
References: PMID 20177744, 18248508

Summary (from the reference record of this pathway):
General Background Salicylic acid (salicylate; SA) is an aromatic compound commonly found throughout the plant kingdom that is also found in some bacteria. In plants SA affects numerous biological and physiological processes, including plant defense (via the systematic acquired resistance system [PMID 15283665, 12873532]), allelopathy, flowering, and stomatal movement. Given its important signaling role, plants often chemically modify SA by attaching glycosyl, methyl, or other groups to SA to alters its activity, volatility, or other properties. In particular, salicylate 2-O-β-D-glucoside (SAG) is believed to be more water-soluble than SA, thus enabling it enter the vacuole more easily via an ABC transporter or a H+-antiporter [PMID 15032822, 15871031]. This process may serve to prevent plants from being over-exposed to active SA and/or may enable the storage of this important signaling compound [PMID 18248508]. Notably, in some species, enzymes that perform this glucosylation are up-regulated as levels of SA rise. About This Pathway A number of plant species have been shown to catalyze the formation of SAG, such as Nicotiana tabacum (tobacco) [PMID 15871031], Populus (poplar) species and hybrids, [PMID 20177744, 17599371], Brassica napus [PMID 19449088], and Oryza sativa (rice) [PMID 12228500]. SAG may be further modified to produce additional salicylate glucosides that differ between species. For example, 2,5-dihydroxybenzoate 2-O-β-D-glucoside is made by Arabidopsis thaliana col (see salicylate glucosides biosynthesis I) [PMID 18248508].
